Organism: Sphingomonas jinjuensis. Proteins placed by automatic annotation (unreviewed entries).

Sub-pathway: protein N(6)-(lipoyl)lysine from octanoyl-[acyl-carrier-protein]
Step 1 of 2: lipoyl(octanoyl) transferase (EC 2.3.1.181). Genes: lipB (GGQ80_002501, A0A840FMS1)
  octanoyl-[ACP] + L-lysyl-[protein] = N(6)-octanoyl-L-lysyl-[protein] + holo-[ACP] + H(+) [RHEA:17665]
Step 2 of 2: lipoyl synthase (EC 2.8.1.8). Genes: lipA (GGQ80_001968, A0A840FJC1)
  [[Fe-S] cluster scaffold protein carrying a second [4Fe-4S](2+) cluster] + N(6)-octanoyl-L-lysyl-[protein] + 2 oxidized [2Fe-2S]-[ferredoxin] + 2 S-adenosyl-L-methionine + 4 H(+) = [[Fe-S] cluster scaffold protein] + N(6)-[(R)-dihydrolipoyl]-L-lysyl-[protein] + 4 Fe(3+) + 2 hydrogen sulfide + 2 5'-deoxyadenosine + 2 L-methionine + 2 reduced [2Fe-2S]-[ferredoxin] [RHEA:16585]

Pathway: protein lipoylation via endogenous pathway (protein modification) in Sphingomonas jinjuensis.
